MapMan bin: Multi-process regulation > phosphatidylinositol and inositol phosphate system > degradation > inositol-polyphosphate 1-phosphatase (SAL)
Species: Ananas comosus
Database: MapMan bin assignment (PLAZA 5.0)
Identifier: 27.5.2.3
Parent bin: Multi-process regulation > phosphatidylinositol and inositol phosphate system > degradation

Genes assigned to this bin (1):
- LOC109722959 (SAL1 phosphatase)
